A KEGG organism pathway
Organism: Actinomyces capricornis (Prokaryotes > Bacteria > Actinomycetota > Actinomyces)
Derived from the reference map by orthology, which does not show that the pathway is active here.

[Reactions]
  1-Acyl-sn-glycerol 3-phosphate => Phosphatidate. Phosphatidate + CoA <=> 1-Acyl-sn-glycerol 3-phosphate + Acyl-CoA (R02241, EC 2.3.1.51). Catalysed by 1-acyl-sn-glycerol-3-phosphate acyltransferase: MANAM107_22090, MANAM107_00750.
  sn-Glycerol 3-phosphate => Glycerol. sn-Glycerol 3-phosphate + H2O <=> Glycerol + Orthophosphate (R00841, EC 3.1.3.21). Catalysed by glycerol-1-phosphatase: MANAM107_00330.
  Glycerol => sn-Glycerol 3-phosphate. ATP + Glycerol <=> ADP + sn-Glycerol 3-phosphate (R00847, EC 2.7.1.30). Catalysed by glycerol kinase: glpK (MANAM107_15860).
  1,2-Diacyl-sn-glycerol => Phosphatidate. ATP + 1,2-Diacyl-sn-glycerol <=> ADP + Phosphatidate (R02240, EC 2.7.1.107). Catalysed by diacylglycerol kinase (ATP): MANAM107_25450.
  Digalactosyl-diacylglycerol => 1,2-Diacyl-3-beta-D-galactosyl-sn-glycerol. Digalactosyl-diacylglycerol + H2O <=> 1,2-Diacyl-3-beta-D-galactosyl-sn-glycerol + D-Galactose (R04470, EC 3.2.1.22). Catalysed by alpha-galactosidase: MANAM107_11500, galA (MANAM107_20180).
  1,2-Diacyl-sn-glycerol => 1,2-Diacyl-3-alpha-D-glucosyl-sn-glycerol. UDP-glucose + 1,2-Diacyl-sn-glycerol <=> UDP + 1,2-Diacyl-3-alpha-D-glucosyl-sn-glycerol (R10850, EC 2.4.1.337). Catalysed by 1,2-diacylglycerol 3-alpha-glucosyltransferase: MANAM107_21250.
  Glycerone => Glycerone phosphate. Phosphoenolpyruvate + Glycerone <=> Pyruvate + Glycerone phosphate (R01012, EC 2.7.1.121). Catalysed by phosphoenolpyruvate---glycerone phosphotransferase subunit DhaK: dhaK (MANAM107_16160); phosphoenolpyruvate---glycerone phosphotransferase subunit DhaL: MANAM107_16170.
  D-Glycerate => 2-Phospho-D-glycerate. D-Glycerate + ATP <=> 2-Phospho-D-glycerate + ADP (R08572, EC 2.7.1.165). Catalysed by glycerate 2-kinase: MANAM107_12260, garK (MANAM107_22280).

[Compounds on the reference map, across all species]
UDP-glucose; Acyl-CoA; sn-Glycerol 3-phosphate; D-Glucose 1-phosphate; Glycerone phosphate; Glycerol; Fatty acid; Acyl-[acyl-carrier protein]; Glycerone; 3-Phospho-D-glycerate; D-Glycerate; Phosphatidate; Triacylglycerol; D-Glyceraldehyde; 2-Phospho-D-glycerate; 1,2-Diacyl-sn-glycerol; 1-Acyl-sn-glycerol 3-phosphate; 3-Hydroxypropanal; 1-Acylglycerol; Acyl phosphate; Propane-1,3-diol; 1,2-Diacyl-3-beta-D-galactosyl-sn-glycerol; 3-D-Glucosyl-1,2-diacylglycerol; 2-Acyl-3-O-(beta-D-galactosyl)-sn-glycerol; 1,2-Diacyl-3-[3-(alpha-D-N-acetylneuraminyl)-beta-D-galactosyl]-sn-glycerol; 3-beta-D-Galactosyl-sn-glycerol; Digalactosyl-diacylglycerol; Acyl1-monogalactosyl-diacylglycerol; Diglucosyldiacylglycerol; Glycerophosphoglycoglycerolipid; Lipoteichoic acid; 1,2-Diacyl-3-alpha-D-glucosyl-sn-glycerol; alpha-Kojibiosyldiacylglycerol; UDP-6-sulfoquinovose; Sulfoquinovosyldiacylglycerol; Glycerophosphoglycoglycerolipid; Lipoteichoic acid; 1,2-Diacyl-3-O-[beta-D-galactosyl-(1->6)-beta-D-galactosyl]-sn-glycerol

This pathway is Glycerolipid metabolism - Actinomyces capricornis.
KEGG pathway acap00561
Class: Metabolism > Lipid metabolism

[Related pathways]
  Glycolysis / Gluconeogenesis; Glycerophospholipid metabolism
